Organism: Pseudomonas multiresinivorans. Proteins placed by automatic annotation (unreviewed entries).

Sub-pathway: GMP from XMP (L-Gln route)
Step 1 of 1: GMP synthase (glutamine-hydrolyzing) (EC 6.3.5.2). Genes: guaA (G4G71_09545, A0A7Z3BJM4)
  XMP + L-glutamine + ATP + H2O = GMP + L-glutamate + AMP + diphosphate + 2 H(+) [RHEA:11680]

Pathway: GMP biosynthesis (purine metabolism) in Pseudomonas multiresinivorans.
